FAD biosynthesis in Paracoccus subflavus

Class: Cofactor biosynthesis. Proteins placed by automatic annotation (unreviewed entries).

Sub-pathway: FAD from FMN
Step 1 of 1: FAD synthase (EC 2.7.7.2); riboflavin kinase (EC 2.7.1.26). Genes: EYE42_06765 (A0A4Q9G0Y3)
  FMN + ATP + H(+) = FAD + diphosphate [RHEA:17237]
  riboflavin + ATP = FMN + ADP + H(+) [RHEA:14357]
